Organism: Moorella thermoacetica DSM 2955, genome GCF_001267435.1 (Clostridia); 2 of 6 orthologous groups of one pathway present.

- PpsA, Phosphoenolpyruvate synthase/pyruvate phosphate dikinase (COG0574; EC 2.7.9.1;EC 2.7.9.2): MOTHA_RS03205 (WP_011392144.1, 884 aa)
  pyruvate + phosphate + ATP = phosphoenolpyruvate + AMP + diphosphate + H(+); pyruvate + ATP + H2O = phosphoenolpyruvate + AMP + phosphate + 2 H(+)
- PckA, Phosphoenolpyruvate carboxykinase, ATP-dependent (COG1866; EC 4.1.1.49): MOTHA_RS03340 (WP_011392169.1, 525 aa), MOTHA_RS09780 (WP_011393393.1, 526 aa)
  oxaloacetate + ATP = phosphoenolpyruvate + ADP + CO2
Not found in this genome: PckG (COG1274), Fbp (COG0158), FbpC (COG3855), SuhB (COG0483)

Pathway or system: Gluconeogenesis.
